Organism: Xylophilus rhododendri KACC 21265, genome GCF_009906855.1 (Betaproteobacteria); 1 of 46 orthologous groups of one pathway present.

- Csa3, CRISPR-associated protein Csa3, CARF domain (COG3415): GT347_RS11515 (WP_160552084.1, 381 aa), GT347_RS13640 (WP_160552589.1, 381 aa), GT347_RS15440 (WP_160553028.1, 376 aa), GT347_RS15585 (WP_160553055.1, 376 aa), GT347_RS15590 (WP_160553056.1, 381 aa)
Not found in this genome: Cas3 (COG1203), Csm5 (COG1332), Cmr4 (COG1336), Csm3 (COG1337), Cas2 (COG1343), Cas10 (COG1353), Cmr1 (COG1367), Csm2 (COG1421), Cas4 (COG1468), Csx1 (COG1517), Cas1 (COG1518), Csm4 (COG1567), Cas6 (COG1583), Cmr6 (COG1604), Cas5 (COG1688), Cmr3 (COG1769), Cas7 (COG1857), Cas3 (COG2254), Cmr5 (COG3337), Cas9 (COG3513), Cas7 (COG3649), Csm6 (COG4006), Cas4 (COG4343), Cas6a (COG5551), Cas10d (COG5930), Cas12a (COG5931), Cas3f (COG5932), Cas5f (COG5933), Cas6e (COG5934), Cas6f (COG5935), Cas7f (COG5936), Cas8a4 (COG5937), Cas8b1 (COG5938), Cas8b2 (COG5939), Cas8b3 (COG5940), Cas8c (COG5941), Cas8e (COG5942), Cas8f (COG5943), Cas8g1 (COG5944), Csb1gr7 (COG5945), Csb5gr5 (COG5946), Csc1gr5 (COG5947), Csc2gr7 (COG5948), Cse2gr11 (COG5949), Csx10gr5 (COG5950)

Pathway or system: CRISPR-Cas system.
